Organism: Armatimonas rosea. Proteins placed by automatic annotation (unreviewed entries).

Member: glutathione gamma-glutamate hydrolase (EC 3.4.19.13); gamma-glutamyltransferase (EC 2.3.2.2). Genes: HNQ39_004944 (A0A7W9SUK3)
  glutathione + H2O = L-cysteinylglycine + L-glutamate [RHEA:28807]
  an S-substituted glutathione + H2O = an S-substituted L-cysteinylglycine + L-glutamate [RHEA:59468]
  an N-terminal (5-L-glutamyl)-[peptide] + an alpha-amino acid = 5-L-glutamyl amino acid + an N-terminal L-alpha-aminoacyl-[peptide] [RHEA:23904]

Pathway: glutathione metabolism (sulfur metabolism) in Armatimonas rosea.
